Erythritol degradation in Tianweitania populi

Class: Carbohydrate metabolism. Proteins placed by automatic annotation (unreviewed entries).

Member: L-erythrulose-1-phosphate isomerase (EC 5.3.1.33). Genes: tpiA (GCM10016234_10000, A0A8J3DUX4)
  L-erythrulose 1-phosphate = D-erythrulose 4-phosphate [RHEA:49588]
